Dimethylallyl diphosphate biosynthesis in Buttiauxella noackiae ATCC 51607

Class: Isoprenoid biosynthesis. Proteins placed by automatic annotation (unreviewed entries).

Sub-pathway: dimethylallyl diphosphate from (2E)-4-hydroxy-3-methylbutenyl diphosphate
Step 1 of 1: 4-hydroxy-3-methylbut-2-enyl diphosphate reductase (EC 1.17.7.4). Genes: ispH (M979_2861, A0A1B7HKT4)
  dimethylallyl diphosphate + 2 oxidized [2Fe-2S]-[ferredoxin] + H2O = (2E)-4-hydroxy-3-methylbut-2-enyl diphosphate + 2 reduced [2Fe-2S]-[ferredoxin] + 2 H(+) [RHEA:24825]
  isopentenyl diphosphate + 2 oxidized [2Fe-2S]-[ferredoxin] + H2O = (2E)-4-hydroxy-3-methylbut-2-enyl diphosphate + 2 reduced [2Fe-2S]-[ferredoxin] + 2 H(+) [RHEA:24488]
